Glycerolipid metabolism - Bergeyella porcorum
KEGG pathway bpor00561
Organism: Bergeyella porcorum (Prokaryotes > Bacteria > Bacteroidota > Bergeyella)
Genes are placed on KEGG's reference pathway by orthology. The organism may not use every step.
Class: Metabolism > Lipid metabolism

Reactions
  1-Acyl-sn-glycerol 3-phosphate => Phosphatidate. Phosphatidate + CoA <=> 1-Acyl-sn-glycerol 3-phosphate + Acyl-CoA (R02241, EC 2.3.1.51). Catalysed by 1-acyl-sn-glycerol-3-phosphate acyltransferase: plsC (BPO_0712).
  1,2-Diacyl-sn-glycerol => Phosphatidate. ATP + 1,2-Diacyl-sn-glycerol <=> ADP + Phosphatidate (R02240, EC 2.7.1.107). Catalysed by diacylglycerol kinase (ATP): dgkA (BPO_2288).
